furaneol and mesifurane biosynthesis

Organism: Glycine max
Source: SoyCyc table of 20230103 (computationally predicted pathway/genome database)

Identifier: PWY-5975
Synonyms: HDMF biosynthesis,4-hydroxy-2,5-dimethyl-3(2H)-furanone biosynthesis
Pathway class: Aroma Compound Biosynthesis
Expected taxonomic range: Mesangiospermae
References: PMID 16517758, 12083877

Summary (from the reference record of this pathway):
During fruit ripening, metabolic changes include, chlorophyll degradation, softening, anthocyanin accumulation, organic acid and sugar accumulation and the production of flavor compounds [PMID 16517758]. furaneol (enol form) was first identified from pineapples as an aromatic compound and has also been detected in several other fruits. The characteristic caramel flavor and mild odor of furaneol (enol form), mesifurane and mesifuran make them the most important flavor compounds of Fragaria x ananassa [PMID 12083877].

Reactions in order:
1. β-D-fructofuranose 1,6-bisphosphate => 1-deoxy-2,3-hexodiulose-6-phosphate + phosphate (RXN-18820)
   no enzyme is linked to this step in the database
2. 1-deoxy-2,3-hexodiulose-6-phosphate => 4-hydroxy-5-methyl-2-methylene-3(2H)-furanone + phosphate + H2O (RXN-9566)
   no enzyme is linked to this step in the database
3. 4-hydroxy-5-methyl-2-methylene-3(2H)-furanone + NAD(P)H + H+ => furaneol + NAD(P)+ (EC 1.3.1.105; RXN-9563)
   enzyme: 4-hydroxy-5-methyl-2-methylene-3(2H)-furanone reductase, encoded by Glyma.16G073600, Glyma.19G008700, Glyma.19G008300, Glyma.19G008500, Glyma.19G008600
4. furaneol <=> furaneol (enol form) (RXN-9571; spontaneous)
5. S-adenosyl-L-methionine + furaneol (enol form) => H+ + methoxyfuraneol (enol form) + S-adenosyl-L-homocysteine (EC 2.1.1.-; RXN-9574)
   no enzyme is linked to this step in the database
6. methoxyfuraneol (enol form) <=> mesifurane (RXN-9575; spontaneous)
7. UDP-α-D-glucose + furaneol => furaneol glucopyranoside + UDP + H+ (EC 2.4.1.M28; RXN-9577)
   no enzyme is linked to this step in the database
   follows step 3
8. furaneol glucopyranoside + malonyl-CoA => malonyl-furaneol glucopyranoside + coenzyme A (EC 2.3.1.-; RXN-16210)
   no enzyme is linked to this step in the database

Genes (5): Glyma.16G073600, Glyma.19G008700, Glyma.19G008300, Glyma.19G008500, Glyma.19G008600
